Protein biosynthesis > translation initiation > mRNA loading > mRNA unwinding factor (eIF4A)
Acer truncatum, MapMan bin assignment (PLAZA 5.0)

Identifier: 17.4.2.1
Parent bin: Protein biosynthesis > translation initiation > mRNA loading

Genes assigned to this bin (3):
- Atru.chr1.3792
- Atru.chr7.1934
- Atru.chr7.1628
